AGORA2 Actinomyces timonensis DSM 23838: Urea cycle
Organism: Actinomyces timonensis DSM 23838
5 reactions and 5 genes.

1. N-acetylglutamate synthase, EC 2.3.1.1
   Acetyl-CoA + L-glutamate -> N-acetyl-L-glutamate(2-) + CoA + H+  (cytosol)
   Genes: A1QA_RS0102700 or A1QA_RS0100060

2. N-acetyl-g-glutamyl-phosphate reductase, EC 1.2.1.38
   2-acetamido-5-oxopentanoate + NADP+ + phosphate <-> N-acetyl-L-gamma-glutamyl phosphate(3-) + H+ + NADPH  (cytosol)
   Genes: A1QA_RS0100065

3. Arginase, EC 3.5.3.1
   L-arginine + H2O -> Ornithine + Urea  (cytosol)
   Genes: A1QA_RS13195

4. ornithine carbamoyltransferase, EC 2.1.3.3
   Carbamoyl phosphate + Ornithine <-> L-citrulline + H+ + phosphate  (cytosol)
   Genes: A1QA_RS0103815

5. L-Glutamate 5-Semialdehyde Dehydratase (Spontaneous)
   L-Glutamate 5-semialdehyde -> 1-Pyrroline-5-carboxylate + H2O + H+  (cytosol)

Genes: A1QA_RS0102700, A1QA_RS0100060, A1QA_RS0100065, A1QA_RS13195, A1QA_RS0103815